Biotin biosynthesis in Vreelandella subterranea

Class: Cofactor biosynthesis. Proteins placed by automatic annotation (unreviewed entries).

Sub-pathway: 7,8-diaminononanoate from 8-amino-7-oxononanoate (SAM route)
Step 1 of 1: adenosylmethionine--8-amino-7-oxononanoate transaminase (EC 2.6.1.62). Genes: bioA (SAMN04487958_10651, A0A1H9U4F9)
  (8S)-8-amino-7-oxononanoate + S-adenosyl-L-methionine = S-adenosyl-4-methylsulfanyl-2-oxobutanoate + (7R,8S)-7,8-diammoniononanoate [RHEA:16861]

Sub-pathway: biotin from 7,8-diaminononanoate
Step 1 of 2: dethiobiotin synthase (EC 6.3.3.3). Genes: bioD (SAMN04487958_10650, A0A1H9U4M1)
  (7R,8S)-7,8-diammoniononanoate + CO2 + ATP = (4R,5S)-dethiobiotin + ADP + phosphate + 3 H(+) [RHEA:15805]
Step 2 of 2: biotin synthase (EC 2.8.1.6). Genes: bioB (SAMN04487958_10646, A0A1H9U471)
  (4R,5S)-dethiobiotin + (sulfur carrier)-SH + 2 reduced [2Fe-2S]-[ferredoxin] + 2 S-adenosyl-L-methionine = (sulfur carrier)-H + biotin + 2 5'-deoxyadenosine + 2 L-methionine + 2 oxidized [2Fe-2S]-[ferredoxin] [RHEA:22060]

Not placed at a step:
Member: 8-amino-7-oxononanoate synthase (EC 2.3.1.47). Genes: bioF (SAMN04487958_10647, A0A1H9U3C7)
  6-carboxyhexanoyl-[ACP] + L-alanine + H(+) = (8S)-8-amino-7-oxononanoate + holo-[ACP] + CO2 [RHEA:42288]
